L-leucine biosynthesis in Cryptococcus amylolentus CBS 6039

Class: Amino-acid biosynthesis. Proteins placed by automatic annotation (unreviewed entries).

Sub-pathway: L-leucine from 3-methyl-2-oxobutanoate
Step 2 of 4: 3-isopropylmalate dehydratase (EC 4.2.1.33). Genes: L202_03755 (A0A1E3HU61)
  (2R,3S)-3-isopropylmalate = (2S)-2-isopropylmalate [RHEA:32287]
Step 3 of 4: 3-isopropylmalate dehydrogenase (EC 1.1.1.85). Genes: L202_07350 (A0A1E3HCH6)
  (2R,3S)-3-isopropylmalate + NAD(+) = 4-methyl-2-oxopentanoate + CO2 + NADH [RHEA:32271]
